Organism: Tardiphaga robiniae. Proteins placed by automatic annotation (unreviewed entries).

Member: anhydro-N-acetylmuramic acid kinase (EC 2.7.1.170). Genes: anmK (A4A58_14010, A0A163XWH3)
  1,6-anhydro-N-acetyl-beta-muramate + ATP + H2O = N-acetyl-D-muramate 6-phosphate + ADP + H(+) [RHEA:24952]

Pathway: 1,6-anhydro-N-acetylmuramate degradation (amino-sugar metabolism) in Tardiphaga robiniae.
